MRPS34
Organism: Homo sapiens

Predicted complexes listed under this subunit:
1. ATP5PF, ATP5MF, MRPS34, COA6 [Havugimana2012]
2. RGS2, MRPS34, PTPN13, DDX55, MIPOL1, NINL [hu.MAP2]